One subsystem of EMBL GEMs Rhodospirillum rubrum ATCC 11170, a genome-scale metabolic model of Rhodospirillum rubrum ATCC 11170: 18 reactions and 3 genes.
The model file names no subsystems; reactions are grouped by the subsystem or pathway that their identifiers have in BiGG, VMH, KEGG or MetaCyc, so a group may be only a fragment of its pathway.

reaction | equation | compartment | EC | gene rule | PMID
3 Hydroxyacyl ACPCoA Transacylase | (R)-3-Hydroxydecanoyl-[acyl-carrier protein] + Coenzyme A ⇌ Acyl carrier protein + (R)-Hydroxydecanoyl-CoA | cytosol | - | - | -
3 Hydroxyacyl ACPCoA Transacylase | (R)-3-Hydroxytetradecanoyl-[acyl-carrier protein] + Coenzyme A ⇌ Acyl carrier protein + (R)-3-hydroxytetradecanoyl-coa | cytosol | - | - | -
PHAPC140 | (R)-3-hydroxytetradecanoyl-coa + Medium-chain length Polyhydroxyalkanoate growing. → Coenzyme A + C14:0-Medium-chain length Polyhydroxyalkanoate. | cytosol | - | YP_426903.1 or YP_427500.1 | -
DPHAPC140 | Coenzyme A + C14:0-Medium-chain length Polyhydroxyalkanoate. → (R)-3-hydroxytetradecanoyl-coa + Medium-chain length Polyhydroxyalkanoate growing. | cytosol | - | - | -
3R  3 Hydroxyacyl CoANADP oxidoreductase | 3-Oxotetradecanoyl-CoA + H+ + Nicotinamide adenine dinucleotide phosphate - reduced ⇌ Nicotinamide adenine dinucleotide phosphate + (R)-3-hydroxytetradecanoyl-coa | cytosol | 1.1.1.36 | YP_425365.1 | -
PHAPC100 | (R)-Hydroxydecanoyl-CoA + Medium-chain length Polyhydroxyalkanoate growing. → Coenzyme A + C10:0-Medium-chain length Polyhydroxyalkanoate. | cytosol | - | YP_426903.1 or YP_427500.1 | -
DPHAPC100 | Coenzyme A + C10:0-Medium-chain length Polyhydroxyalkanoate. → (R)-Hydroxydecanoyl-CoA + Medium-chain length Polyhydroxyalkanoate growing. | cytosol | - | - | -
3R  3 Hydroxyacyl CoANADP oxidoreductase | 3-Oxodecanoyl-CoA + H+ + Nicotinamide adenine dinucleotide phosphate - reduced ⇌ Nicotinamide adenine dinucleotide phosphate + (R)-Hydroxydecanoyl-CoA | cytosol | 1.1.1.36 | YP_425365.1 | -
PHAPC120 | (R)-3-Hydroxydodecanoyl-CoA + Medium-chain length Polyhydroxyalkanoate growing. → Coenzyme A + C12:0-Medium-chain length Polyhydroxyalkanoate. | cytosol | - | YP_426903.1 or YP_427500.1 | -
DPHAPC120 | Coenzyme A + C12:0-Medium-chain length Polyhydroxyalkanoate. → (R)-3-Hydroxydodecanoyl-CoA + Medium-chain length Polyhydroxyalkanoate growing. | cytosol | - | - | -
PHAPC121 | (R)-Hydroxydodecanoyl-5-en-CoA + Medium-chain length Polyhydroxyalkanoate growing. → Coenzyme A + C12:1-Medium-chain length Polyhydroxyalkanoate. | cytosol | - | YP_426903.1 or YP_427500.1 | -
DPHAPC121 | Coenzyme A + C12:1-Medium-chain length Polyhydroxyalkanoate. → (R)-Hydroxydodecanoyl-5-en-CoA + Medium-chain length Polyhydroxyalkanoate growing. | cytosol | - | - | -
PHAPC141 | (R)-3-hydroxy-cis-myristol-7-eoyl-CoA + Medium-chain length Polyhydroxyalkanoate growing. → Coenzyme A + C14:1-Medium-chain length Polyhydroxyalkanoate. | cytosol | - | YP_426903.1 or YP_427500.1 | -
DPHAPC141 | Coenzyme A + C14:1-Medium-chain length Polyhydroxyalkanoate. → (R)-3-hydroxy-cis-myristol-7-eoyl-CoA + Medium-chain length Polyhydroxyalkanoate growing. | cytosol | - | - | -
PHAPC60 | (R)-Hydroxyhexanoyl-CoA + Medium-chain length Polyhydroxyalkanoate growing. → Coenzyme A + C6:0-Medium-chain length Polyhydroxyalkanoate | cytosol | - | YP_426903.1 or YP_427500.1 | -
DPHAPC60 | Coenzyme A + C6:0-Medium-chain length Polyhydroxyalkanoate → (R)-Hydroxyhexanoyl-CoA + Medium-chain length Polyhydroxyalkanoate growing. | cytosol | - | - | -
PHAPC80 | (R)-Hydroxyoctanoyl-CoA + Medium-chain length Polyhydroxyalkanoate growing. → Coenzyme A + C8:0-Medium-chain length Polyhydroxyalkanoate. | cytosol | - | YP_426903.1 or YP_427500.1 | -
DPHAPC80 | Coenzyme A + C8:0-Medium-chain length Polyhydroxyalkanoate. → (R)-Hydroxyoctanoyl-CoA + Medium-chain length Polyhydroxyalkanoate growing. | cytosol | - | - | -

Subsystem: PHAs Metabolism